ErbB signaling
Mus musculus pathway, WikiPathways WP673
This pathway was inferred from Homo sapiens pathway WP673.gpml (WP673_r140481) with a 98.0% conversion rate.
Classified as: oxidative phosphorylation pathway; multiple sclerosis; epidermal growth factor/neuregulin signaling pathway; Alzheimer's disease; cancer

The ErbB protein family or epidermal growth factor receptor (EGFR) family is a family of four structurally related receptor tyrosine kinases. Insufficient ErbB signaling in humans is associated with the development of neurodegenerative diseases, such as multiple sclerosis and Alzheimer's Disease. In mice loss of signaling by any member of the ErbB family results in embryonic lethality with defects in organs including the lungs, skin, heart and brain. Excessive ErbB signaling is associated with the development of a wide variety of types of solid tumor. ErbB-1 and ErbB-2 are found in many human cancers and their excessive signaling may be critical factors in the development and malignancy of these tumors.

The ErbB protein family consists of 4 members

* ErbB-1, also named epidermal growth factor receptor (EGFR)

* ErbB-2, also named HER2 in humans and neu in rodents

* ErbB-3, also named HER3 and

* ErbB-4, also named HER4

The four members of the ErbB protein family are capable of forming homodimers, heterodimers, and possibly higher order oligomers upon activation by a subset of potential growth factor ligands. Phosphorylation sites were added based on information from PhosphoSitePlus (R), www.phosphosite.org.

Proteins on this pathway have targeted assays available via the CPTAC Assay Portal.

How the pathway is wired:
- Akt2 {P at Thr309} inhibits Foxo1 {P at Thr24, P at Ser256, P at Ser319}
- Foxo1 {P at Thr24, P at Ser256, P at Ser319} leads to Cdkn1b
- Egfr leads to (Plcg2, Plcg1 {P at Tyr771, P at Tyr1253, P at Tyr783})
- Egfr leads to (Cbl {P at Tyr700}, Cblb)
- Egfr leads to (Stat5a {P at Tyr694}, Stat5b {P at Tyr699})
- Egfr leads to Src {P at Tyr216, P at Tyr419}
- Egfr leads to Grb2
- (Plcg2, Plcg1 {P at Tyr771, P at Tyr1253, P at Tyr783}) leads to IP3
- (Plcg2, Plcg1 {P at Tyr771, P at Tyr1253, P at Tyr783}) leads to Diacylglycerol
- IP3 leads to ER
- ER leads to Ca²⁺
- Ca²⁺ leads to (Camk2a, Camk2b, CAMK2D, Camk2g)
- Ca²⁺ leads to (Prkca, Prkcb, Prkcg)
- (Camk2a, Camk2b, CAMK2D, Camk2g) leads to Cellular targets (dashed line)
- (Prkca, Prkcb, Prkcg) leads to Cellular targets (dashed line)
- Diacylglycerol leads to (Prkca, Prkcb, Prkcg)
- (Cbl {P at Tyr700}, Cblb) leads to Receptor ubiquitylation (dashed line)
- Receptor ubiquitylation leads to Degradation (dashed line)
- (Stat5a {P at Tyr694}, Stat5b {P at Tyr699}) leads to DNA [nucleus]
- Src {P at Tyr216, P at Tyr419} leads to Ptk2 {P at Tyr576, P at Tyr407, P at Tyr397, P at Tyr861, P at Tyr925, P at Tyr577}
- Ptk2 {P at Tyr576, P at Tyr407, P at Tyr397, P at Tyr861, P at Tyr925, P at Tyr577} leads to Adhesion Migration (dashed line)
- Grb2 leads to Gab1
- Gab1 leads to (Pik3ca, Pik3r3, Pik3r2 {P at Tyr605, P at Ser608}, Pik3r1, Pik3cd {P at Tyr524, P at Ser1039}, Pik3cb {P at Ser1070})
- (Pik3ca, Pik3r3, Pik3r2 {P at Tyr605, P at Ser608}, Pik3r1, Pik3cd {P at Tyr524, P at Ser1039}, Pik3cb {P at Ser1070}) leads to PIP2
- PIP2 leads to PIP3
- PIP3 leads to Pdpk1
- Pdpk1 leads to (Akt1 {P at Thr308, P at Ser473}, Akt2 {P at Thr309}, Akt3 {P at Thr305})
- (Akt1 {P at Thr308, P at Ser473}, Akt2 {P at Thr309}, Akt3 {P at Thr305}) inhibits Mdm2 {P at Ser186, P at Ser166, P at Ser188}
- (Akt1 {P at Thr308, P at Ser473}, Akt2 {P at Thr309}, Akt3 {P at Thr305}) leads to Mtor {P at Ser2448}
- Mdm2 {P at Ser186, P at Ser166, P at Ser188} inhibits Trp53
- Mtor {P at Ser2448} leads to (Akt1 {P at Thr308, P at Ser473}, Akt2 {P at Thr309}, Akt3 {P at Thr305})
- Mtor {P at Ser2448} leads to Rps6kb1 {P at Thr412, P at Ser394}
- Mtor {P at Ser2448} inhibits Eif4ebp1 {P at Ser65, P at Thr37, P at Thr70, P at Thr46}
- Egfr leads to (Crk, Crkl {P at Tyr132})
- Egfr leads to (Nck1, Nck2) (dashed line)
- Egfr leads to Shc (SHC2, Shc3, Shc4, Shc1 {P at Tyr427, P at Tyr350, P at Tyr349})
- (Crk, Crkl {P at Tyr132}) leads to (Abl1, Abl2)
- (Nck1, Nck2) leads to (Pak4, Pak1, Pak2, Pak3, Pak5, Pak6)
- (Pak4, Pak1, Pak2, Pak3, Pak5, Pak6) leads to (Gm49320 (Map2k7), Map2k4) (dashed line)
- (Gm49320 (Map2k7), Map2k4) leads to (Mapk10, Mapk8 {P at Tyr185, P at Thr183}, Mapk9 {P at Ser407, P at Thr404, P at Thr183, P at Tyr185})
- (Mapk10, Mapk8 {P at Tyr185, P at Thr183}, Mapk9 {P at Ser407, P at Thr404, P at Thr183, P at Tyr185}) leads to (Jun {P at Ser63, P at Ser73}, Elk1)
- (Jun {P at Ser63, P at Ser73}, Elk1) leads to DNA [nucleus]
- Shc (SHC2, Shc3, Shc4, Shc1 {P at Tyr427, P at Tyr350, P at Tyr349}) leads to Grb2
- Grb2 leads to (Sos1, Sos2)
- (Sos1, Sos2) leads to (Hras, Kras, Nras)
- (Hras, Kras, Nras) leads to (Araf, Braf, Raf1 {P at Thr491})
- (Araf, Braf, Raf1 {P at Thr491}) leads to (Map2k1 {P at Ser222, P at Ser218}, Map2k2 {P at Ser222, P at Ser226})
- (Map2k1 {P at Ser222, P at Ser218}, Map2k2 {P at Ser222, P at Ser226}) leads to (Mapk1 {P at Thr185, P at Tyr187}, Mapk3 {P at Thr202, P at Tyr204})
- (Mapk1 {P at Thr185, P at Tyr187}, Mapk3 {P at Thr202, P at Tyr204}) leads to (Elk1 {P at Ser383, P at Ser389}, Myc {P at Thr58, P at Ser62})
- (Mapk1 {P at Thr185, P at Tyr187}, Mapk3 {P at Thr202, P at Tyr204}) inhibits Bcl2l11 {P at Ser87, P at Ser69}
- (Mapk1 {P at Thr185, P at Tyr187}, Mapk3 {P at Thr202, P at Tyr204}) inhibits Bad {P at Ser99}
- (Elk1 {P at Ser383, P at Ser389}, Myc {P at Thr58, P at Ser62}) leads to DNA [nucleus]
- (Areg, Tgfa, Egf) binds 2xEgfr complex
- (Areg, Tgfa, Egf) binds Erbb2:Egfr complex
- Egfr leads to (Pik3ca, Pik3r3, Pik3r2 {P at Tyr605, P at Ser608}, Pik3r1, Pik3cd {P at Tyr524, P at Ser1039}, Pik3cb {P at Ser1070})
- Activation by ErbB2 overexpression (cancers) leads to 2xErbb2 complex (dashed line)
- Mir21a inhibits Erbb2 (PMID 19419954)
- Mir21a inhibits 2xErbb2 complex (PMID 19419954)
- Erbb2 leads to Shc (SHC2, Shc3, Shc4, Shc1 {P at Tyr427, P at Tyr350, P at Tyr349})
- Erbb2 leads to Grb2
- (Btc, Ereg, Hbegf) binds 2xEgfr complex
- (Btc, Ereg, Hbegf) binds Erbb2:Egfr complex
- (Btc, Ereg, Hbegf) binds 2xErbb4 complex
- (Btc, Ereg, Hbegf) binds Erbb4:Erbb2 complex
- (Nrg1, Nrg2) binds 2xErbb3 complex
- (Nrg1, Nrg2) binds Erbb3:Erbb2 complex
- (Nrg1, Nrg2) binds 2xErbb4 complex
- (Nrg1, Nrg2) binds Erbb4:Erbb2 complex
- 2xErbb3 complex leads to No signaling (dashed line)
- Erbb3 leads to (Pik3ca, Pik3r3, Pik3r2 {P at Tyr605, P at Ser608}, Pik3r1, Pik3cd {P at Tyr524, P at Ser1039}, Pik3cb {P at Ser1070})
- Erbb4 leads to Shc (SHC2, Shc3, Shc4, Shc1 {P at Tyr427, P at Tyr350, P at Tyr349})
- Erbb4 leads to Grb2
- Erbb4 leads to (Pik3ca, Pik3r3, Pik3r2 {P at Tyr605, P at Ser608}, Pik3r1, Pik3cd {P at Tyr524, P at Ser1039}, Pik3cb {P at Ser1070})
- (Nrg4, Nrg3) binds 2xErbb4 complex
- (Nrg4, Nrg3) binds Erbb4:Erbb2 complex
- Akt1 {P at Thr308, P at Ser473} inhibits Bcl2l11 {P at Ser87, P at Ser69}
- Akt1 {P at Thr308, P at Ser473} inhibits Bad {P at Ser99}
- Akt1 {P at Thr308, P at Ser473} inhibits Gsk3b {P at Ser9}
- Akt1 {P at Thr308, P at Ser473} inhibits Cdkn1a {P at Ser146, P at Thr145}
- Gsk3b {P at Ser9} inhibits (Myc {P at Thr58}, Ccnd1 {P at Thr286})
- Mir21a inhibits Myc {P at Thr58} (PMID 19419954)
- Erbb4 leads to (Stat5a, Stat5b)
- (Stat5a, Stat5b) leads to DNA [nucleus]

Members (91): Pik3ca, Mapk10, Rps6kb2, Akt1, Akt2, Shc2, Plcg2, Gsk3b, Nrg4, Mdm2, Pik3r3, Erbb4, Akt3, Plcg1, Btc, Mapk8, Trp53, Erbb3, Nrg1, Egfr, Erbb2, Myc, Bad, Areg, Gab1, Elk1, Tgfa, Sos1, Src, Bcl2l11, Grb2, Nrg3, Mir21a, Ereg, Cdkn1a, Jun, Hbegf, Egf, Eif4ebp1, Crk, Prkca, Cdkn1b, Camk2a, Pdpk1, Mtor, Hras, Stat5a, Kras, Cbl, Ccnd1, Pak4, Nck1, Map2k7, Ptk2, Abl1, Nrg2, Foxo1, Camk2b, Camk2d, Camk2g, Prkcb, Prkcg, Cblb, Stat5b, Crkl, Abl2, Nck2, Pak1, Pak2, Pak3, Pak5, Pak6, Map2k4, Mapk9, Shc3, Shc4, Shc1, Sos2, Nras, Pik3r2, Pik3r1, Pik3cd, Pik3cb, Rps6kb1, Araf, Braf, Raf1, Map2k1, Mapk1, Mapk3, Map2k2

Compounds: IP3 (CHEBI:16595), PIP3 (HMDB0004249), Ca²⁺ (CHEBI:29108), Diacylglycerol (CHEBI:18035), PIP2 (CHEBI:18348)

Linked pathways: Cell Cycle; Calcium Signaling Pathway; MAPK Signaling Pathway; Apoptosis; mTor Signaling Pathway
Diagram labels: CaMK2; Pancreatic Cancer; PLC-gamma; Non-small cell lung cancer; PKC; Proliferation; Survival; (HER2/ Neu); Angiogenesis; JNK; Nck; JNKK; Adhesion; Ras; Raf; ERK; MEK; Sos; Migration / Invasion; Differentiation; Cell survival; PI3K; Colon cancer; PKB/Akt; Metabolism; Glioma; Cell cycle progression; Endometrial cancer; Protein synthesis
Literature for components:
- Kras: PMID 20573930
References:
- Hornbeck PV et al. (2015) PhosphoSitePlus, 2014: mutations, PTMs and recalibrations. Nucleic Acids Res. PMID 25514926
- Huang TH et al. (2009) Up-regulation of miR-21 by HER2/neu signaling promotes cell invasion. J Biol Chem. PMID 19419954
- Holbro T et al. (2004) ErbB receptors: directing key signaling networks throughout life. Annu Rev Pharmacol Toxicol. PMID 14744244
- Scaltriti M et al. (2006) The epidermal growth factor receptor pathway: a model for targeted therapy. Clin Cancer Res. PMID 17000658
- Schulze WX et al. (2005) Phosphotyrosine interactome of the ErbB-receptor kinase family. Mol Syst Biol. PMID 16729043
- Normanno N et al. (2006) Epidermal growth factor receptor (EGFR) signaling in cancer. Gene. PMID 16377102
- McCarty JH (1998) The Nck SH2/SH3 adaptor protein: a regulator of multiple intracellular signal transduction events. Bioessays. PMID 9872057
- Muthuswamy SK et al. (1999) Controlled dimerization of ErbB receptors provides evidence for differential signaling by homo- and heterodimers. Mol Cell Biol. PMID 10490623
- Yarden Y et al. (2001) Untangling the ErbB signalling network. Nat Rev Mol Cell Biol. PMID 11252954
- Citri A et al. (2006) EGF-ERBB signalling: towards the systems level. Nat Rev Mol Cell Biol. PMID 16829981
- Liang J et al. (2003) Multiple roles of the PI3K/PKB (Akt) pathway in cell cycle progression. Cell Cycle. PMID 12851486
- Marmor MD et al. (2004) Signal transduction and oncogenesis by ErbB/HER receptors. Int J Radiat Oncol Biol Phys. PMID 14967450
- Olayioye MA et al. (2000) The ErbB signaling network: receptor heterodimerization in development and cancer. EMBO J. PMID 10880430
- Hashimoto Y et al. (1998) Phosphorylation of CrkII adaptor protein at tyrosine 221 by epidermal growth factor receptor. J Biol Chem. PMID 9642287
- Ryan DP et al. (2010) Case records of the Massachusetts General Hospital. Case 19-2010. A 35-year-old man with adenocarcinoma of the cecum. N Engl J Med. PMID 20573930
- Clark DE et al. (2005) ERBB4/HER4 potentiates STAT5A transcriptional activity by regulating novel STAT5A serine phosphorylation events. J Biol Chem. PMID 15863494
- Hynes NE et al. (2005) ERBB receptors and cancer: the complexity of targeted inhibitors. Nat Rev Cancer. PMID 15864276
- Oda K et al. (2005) A comprehensive pathway map of epidermal growth factor receptor signaling. Mol Syst Biol. PMID 16729045